Thiamine diphosphate biosynthesis in Pelagerythrobacter aerophilus

Class: Cofactor biosynthesis. Proteins placed by automatic annotation (unreviewed entries).

Sub-pathway: thiamine phosphate from 4-amino-2-methyl-5-diphosphomethylpyrimidine and 4-methyl-5-(2-phosphoethyl)-thiazole
Step 1 of 1: thiamine phosphate synthase (EC 2.5.1.3). Genes: thiE (D2V04_05955, A0A418NKB4)
  4-methyl-5-(2-phosphooxyethyl)-thiazole + 4-amino-2-methyl-5-(diphosphooxymethyl)pyrimidine + H(+) = thiamine phosphate + diphosphate [RHEA:22328]
  2-(2-carboxy-4-methylthiazol-5-yl)ethyl phosphate + 4-amino-2-methyl-5-(diphosphooxymethyl)pyrimidine + 2 H(+) = thiamine phosphate + CO2 + diphosphate [RHEA:47848]
  2-[(2R,5Z)-2-carboxy-4-methylthiazol-5(2H)-ylidene]ethyl phosphate + 4-amino-2-methyl-5-(diphosphooxymethyl)pyrimidine + 2 H(+) = thiamine phosphate + CO2 + diphosphate [RHEA:47844]

Sub-pathway: thiamine diphosphate from thiamine phosphate
Step 1 of 1: thiamine-phosphate kinase (EC 2.7.4.16). Genes: thiL (D2V04_04285, A0A418NIW1)
  thiamine phosphate + ATP = thiamine diphosphate + ADP [RHEA:15913]

Not placed at a step:
Member: phosphomethylpyrimidine synthase (EC 4.1.99.17). Genes: thiC (D2V04_13300, A0A418NG96)
  5-amino-1-(5-phospho-beta-D-ribosyl)imidazole + S-adenosyl-L-methionine = 4-amino-2-methyl-5-(phosphooxymethyl)pyrimidine + CO + 5'-deoxyadenosine + formate + L-methionine + 3 H(+) [RHEA:24840]
Member: thiazole synthase (EC 2.8.1.10). Genes: thiS (D2V04_16785, A0A418NDN4)
  [ThiS sulfur-carrier protein]-C-terminal-Gly-aminoethanethioate + 2-iminoacetate + 1-deoxy-D-xylulose 5-phosphate = [ThiS sulfur-carrier protein]-C-terminal Gly-Gly + 2-[(2R,5Z)-2-carboxy-4-methylthiazol-5(2H)-ylidene]ethyl phosphate + 2 H2O + H(+) [RHEA:26297]
Other members. Genes: thiD (D2V04_15295, A0A418NCW2)
